Pathway: Arginine and proline metabolism - Levilactobacillus suantsaii
KEGG pathway lsua00330
Organism: Levilactobacillus suantsaii (Prokaryotes > Bacteria > Bacilli > Levilactobacillus)
Projected from a reference pathway through KEGG orthologs, so not all of it need apply to this organism.
Only part of this genome's gene assignments is listed here.
Class: Metabolism > Amino acid metabolism

## Reactions
  (S)-1-Pyrroline-5-carboxylate <=> L-Proline. L-Proline + NADP+ <=> (S)-1-Pyrroline-5-carboxylate + NADPH + H+ (R01251, EC 1.5.1.2). Catalysed by pyrroline-5-carboxylate reductase: proC (H3M12_02350), proC (H3M12_05885).
  (S)-1-Pyrroline-5-carboxylate <=> L-Proline. L-Proline + NAD+ <=> (S)-1-Pyrroline-5-carboxylate + NADH + H+ (R01248, EC 1.5.1.2). Catalysed by pyrroline-5-carboxylate reductase: proC.
  L-Arginine => L-Ornithine. L-Arginine + H2O <=> L-Ornithine + Urea (R00551, EC 3.5.3.1). Catalysed by arginase: H3M12_09265.
  4-Guanidinobutanamide => 4-Guanidinobutanoate. 4-Guanidinobutanamide + H2O <=> 4-Guanidinobutanoate + Ammonia (R03180, EC 3.5.1.4). Catalysed by amidase: H3M12_08410.
  L-1-Pyrroline-3-hydroxy-5-carboxylate => Hydroxyproline. Hydroxyproline + NAD+ <=> L-1-Pyrroline-3-hydroxy-5-carboxylate + NADH + H+ (R03291, EC 1.5.1.2). Catalysed by pyrroline-5-carboxylate reductase: proC.
  L-1-Pyrroline-3-hydroxy-5-carboxylate => Hydroxyproline. Hydroxyproline + NADP+ <=> L-1-Pyrroline-3-hydroxy-5-carboxylate + NADPH + H+ (R03293, EC 1.5.1.2). Catalysed by pyrroline-5-carboxylate reductase: proC.
  Peptide => L-Proline. Peptide + H2O <=> L-Proline + Peptide (R00135, EC 3.4.11.5). Catalysed by proline iminopeptidase: H3M12_00010, H3M12_08875.
